Phytohormone action > abscisic acid > biosynthesis
Populus trichocarpa, MapMan bin assignment (PLAZA 5.0)

Identifier: 11.1.1
Parent bin: Phytohormone action > abscisic acid
Child terms with annotated genes: Phytohormone action > abscisic acid > biosynthesis > zeaxanthin epoxidase (ABA1) (3); Phytohormone action > abscisic acid > biosynthesis > neoxanthin synthase (ABA4) (2); Phytohormone action > abscisic acid > biosynthesis > neoxanthin biosynthesis cofactor (NXD1) (2); Phytohormone action > abscisic acid > biosynthesis > neoxanthin cleavage protein (4); Phytohormone action > abscisic acid > biosynthesis > xanthoxin oxidase (ABA2) (1); Phytohormone action > abscisic acid > biosynthesis > xanthoxin oxidase molybdopterin sulfurase (ABA3) (1); Phytohormone action > abscisic acid > biosynthesis > abscisic aldehyde oxidase (2)

Phytohormone action > abscisic acid > biosynthesis > zeaxanthin epoxidase (ABA1) (3):
LOC7462609, LOC7489733, LOC18094985

Phytohormone action > abscisic acid > biosynthesis > neoxanthin synthase (ABA4) (2):
LOC7477427, Potri.017G114900

Phytohormone action > abscisic acid > biosynthesis > neoxanthin biosynthesis cofactor (NXD1) (2):
LOC7481186 LOC7482818

Phytohormone action > abscisic acid > biosynthesis > neoxanthin cleavage protein (4):
LOC18095516, LOC7472358, LOC7493195, LOC7497045

Phytohormone action > abscisic acid > biosynthesis > xanthoxin oxidase (ABA2) (1):
LOC7487015

Phytohormone action > abscisic acid > biosynthesis > xanthoxin oxidase molybdopterin sulfurase (ABA3) (1):
- LOC7483072 (molybdenum cofactor sulfurase)

Phytohormone action > abscisic acid > biosynthesis > abscisic aldehyde oxidase (2):
- LOC18102202 (indole-3-acetaldehyde oxidase)
- LOC18098019 (abscisic-aldehyde oxidase)
